Amino acid catabolism

Organism: Cannabis sativa subsp. indica
Source: Plant Reactome R-CSK-5655124; GO: amino acid catabolic process (GO:0009063)

Inferred computationally, by protein orthology, from the curated rice pathway; names of forms and residue numbers follow that pathway's proteins.

Parent pathway: Amino acid metabolism
Contains the pathways:
- Asparagine degradation I
- Glutamate degradation
- Lysine degradation I
- Lysine degradation II
- Phenylalanine degradation III
- Threonine degradation
- tyrosine degradation I
- Proline degradation
- Valine degradation
- Cysteine degradation

Participating genes (sub-pathways included) (48): PK00478.1, PK00668.1, PK00987.1, PK01210.1, PK01232.1, PK01312.1, PK01991.1, PK02942.1, PK03246.1, PK03554.1, PK03630.1, PK03730.1, PK05044.1, PK05486.1, PK06431.1, PK06602.1, PK06669.1, PK06931.1, PK07463.1, PK07573.1, PK08127.1, PK08141.1, PK08618.1, PK08708.1, PK08996.1, PK09784.1, PK09947.1, PK10056.1, PK10077.1, PK10180.1, PK11484.1, PK11899.1, PK12318.1, PK13906.1, PK14177.1, PK15022.1, PK15360.1, PK16399.1, PK16781.1, PK18140.1, PK19929.1, PK20547.1, PK22487.1, PK23087.1, PK24142.1, PK24591.1, PK27187.1, PK27426.1